# Cell wall organisation > pectin > rhamnogalacturonan I > modification and degradation

Organism: Daucus carota
Source: MapMan bin assignment (PLAZA 5.0)

Cell wall organisation > pectin > rhamnogalacturonan I > modification and degradation > rhamnogalacturonan-I galactose oxidase (RUBY) (3):
DCAR_013852 DCAR_009938 DCAR_009939

Cell wall organisation > pectin > rhamnogalacturonan I > modification and degradation > rhamnogalacturonan-I O-acetyltransferase (TBL) (3):
- DCAR_024592
- DCAR_002741
- DCAR_002403

Cell wall organisation > pectin > rhamnogalacturonan I > modification and degradation > beta-galactosidase (BGAL) (13):
- DCAR_003167
- DCAR_009956
- DCAR_011973
- DCAR_015545
- DCAR_016153
- DCAR_016669
- DCAR_017325
- DCAR_022802
- DCAR_022949
- DCAR_023027
- DCAR_024770
- DCAR_025979
- DCAR_032239

Cell wall organisation > pectin > rhamnogalacturonan I > modification and degradation > alpha-L-arabinofuranosidase activities (12):
- DCAR_001800
- DCAR_002504
- DCAR_003937
- DCAR_006662
- DCAR_008715
- DCAR_009480
- DCAR_012369
- DCAR_013510
- DCAR_020631
- DCAR_021840
- DCAR_023335
- DCAR_025857

Cell wall organisation > pectin > rhamnogalacturonan I > modification and degradation > glycosyltransferase (MUCI70) (1):
DCAR_019553

Identifier: 21.3.2.2
Parent bin: Cell wall organisation > pectin > rhamnogalacturonan I
Child terms with annotated genes: Cell wall organisation > pectin > rhamnogalacturonan I > modification and degradation > rhamnogalacturonan-I galactose oxidase (RUBY) (3); Cell wall organisation > pectin > rhamnogalacturonan I > modification and degradation > rhamnogalacturonan-I O-acetyltransferase (TBL) (3); Cell wall organisation > pectin > rhamnogalacturonan I > modification and degradation > beta-galactosidase (BGAL) (13); Cell wall organisation > pectin > rhamnogalacturonan I > modification and degradation > alpha-L-arabinofuranosidase activities (12); Cell wall organisation > pectin > rhamnogalacturonan I > modification and degradation > glycosyltransferase (MUCI70) (1)
